Pyruvate fermentation in Tepidibacter thalassicus DSM 15285

Class: Fermentation. Proteins placed by automatic annotation (unreviewed entries).

Sub-pathway: formate from pyruvate
Step 1 of 1: formate C-acetyltransferase (EC 2.3.1.54). Genes: SAMN02744040_01375 (A0A1M5RGE1)
  formate + acetyl-CoA = pyruvate + CoA [RHEA:11844]
